Pathway: Fatty acid degradation - Cupriavidus taiwanensis
KEGG pathway cti00071
Organism: Cupriavidus taiwanensis (Prokaryotes > Bacteria > Betaproteobacteria > Cupriavidus)
Genes are placed on KEGG's reference pathway by orthology. The organism may not use every step.
Class: Metabolism > Lipid metabolism

[beta-Oxidation (module M00087, complete in this genome)]
Step 1: Palmitoyl-CoA => trans-Hexadec-2-enoyl-CoA. Palmitoyl-CoA + FAD <=> trans-Hexadec-2-enoyl-CoA + FADH2 (R01279, EC 1.3.8.7, 1.3.8.8). Catalysed by acyl-CoA dehydrogenase: RALTA_B1526, RALTA_A1076, RALTA_A1989, RALTA_A2097, RALTA_B1750, RALTA_B0534, RALTA_B0551; long-chain-acyl-CoA dehydrogenase: RALTA_B0377, RALTA_B0547.
Step 2: trans-Hexadec-2-enoyl-CoA <=> (S)-3-Hydroxyhexadecanoyl-CoA. (S)-3-Hydroxyhexadecanoyl-CoA <=> trans-Hexadec-2-enoyl-CoA + H2O (R04738, EC 4.2.1.17). Catalysed by enoyl-CoA hydratase: badK (RALTA_A2759).
Step 3: (S)-3-Hydroxyhexadecanoyl-CoA <=> 3-Oxopalmitoyl-CoA. (S)-3-Hydroxyhexadecanoyl-CoA + NAD+ <=> 3-Oxopalmitoyl-CoA + NADH + H+ (R04737, EC 1.1.1.35). Catalysed by 3-hydroxyacyl-CoA dehydrogenase: fadB (RALTA_A1467), RALTA_A0404.
Step 4: 3-Oxopalmitoyl-CoA <=> Tetradecanoyl-CoA + Acetyl-CoA. Tetradecanoyl-CoA + Acetyl-CoA <=> CoA + 3-Oxopalmitoyl-CoA (R03991, EC 2.3.1.16). Catalysed by acetyl-CoA acyltransferase: RALTA_A0405, fadA (RALTA_A1580).
Step 5: Tetradecanoyl-CoA => trans-Tetradec-2-enoyl-CoA. Tetradecanoyl-CoA + FAD <=> trans-Tetradec-2-enoyl-CoA + FADH2 (R03990, EC 1.3.8.7, 1.3.8.8). Catalysed by acyl-CoA dehydrogenase: RALTA_B1526, RALTA_A1076, RALTA_A1989, RALTA_A2097, RALTA_B1750, RALTA_B0534, RALTA_B0551; long-chain-acyl-CoA dehydrogenase: RALTA_B0377, RALTA_B0547.
Step 6: trans-Tetradec-2-enoyl-CoA <=> (S)-3-Hydroxytetradecanoyl-CoA. (S)-3-Hydroxytetradecanoyl-CoA <=> trans-Tetradec-2-enoyl-CoA + H2O (R04740, EC 4.2.1.17). Catalysed by enoyl-CoA hydratase: badK.
Step 7: (S)-3-Hydroxytetradecanoyl-CoA <=> 3-Oxotetradecanoyl-CoA. (S)-3-Hydroxytetradecanoyl-CoA + NAD+ <=> 3-Oxotetradecanoyl-CoA + NADH (R04739, EC 1.1.1.35). Catalysed by 3-hydroxyacyl-CoA dehydrogenase: fadB, RALTA_A0404.
Step 8: 3-Oxotetradecanoyl-CoA <=> Lauroyl-CoA + Acetyl-CoA. Lauroyl-CoA + Acetyl-CoA <=> CoA + 3-Oxotetradecanoyl-CoA (R03858, EC 2.3.1.16). Catalysed by acetyl-CoA acyltransferase: RALTA_A0405, fadA.
Step 9: Lauroyl-CoA => 2-trans-Dodecenoyl-CoA. Lauroyl-CoA + FAD <=> 2-trans-Dodecenoyl-CoA + FADH2 (R03857, EC 1.3.8.7, 1.3.8.8). Catalysed by acyl-CoA dehydrogenase: RALTA_B1526, RALTA_A1076, RALTA_A1989, RALTA_A2097, RALTA_B1750, RALTA_B0534, RALTA_B0551; long-chain-acyl-CoA dehydrogenase: RALTA_B0377, RALTA_B0547.
Step 10: 2-trans-Dodecenoyl-CoA <=> (S)-3-Hydroxydodecanoyl-CoA. (S)-3-Hydroxydodecanoyl-CoA <=> 2-trans-Dodecenoyl-CoA + H2O (R04170, EC 4.2.1.17). Catalysed by enoyl-CoA hydratase: badK.
Step 11: (S)-3-Hydroxydodecanoyl-CoA <=> 3-Oxododecanoyl-CoA. (S)-3-Hydroxydodecanoyl-CoA + NAD+ <=> 3-Oxododecanoyl-CoA + NADH + H+ (R04741, EC 1.1.1.35). Catalysed by 3-hydroxyacyl-CoA dehydrogenase: fadB, RALTA_A0404.
Step 12: 3-Oxododecanoyl-CoA <=> Decanoyl-CoA + Acetyl-CoA. Decanoyl-CoA + Acetyl-CoA <=> CoA + 3-Oxododecanoyl-CoA (R04742, EC 2.3.1.16). Catalysed by acetyl-CoA acyltransferase: RALTA_A0405, fadA.
Step 13: Decanoyl-CoA => trans-Dec-2-enoyl-CoA. Decanoyl-CoA + FAD <=> trans-Dec-2-enoyl-CoA + FADH2 (R04754, EC 1.3.8.7, 1.3.8.8). Catalysed by acyl-CoA dehydrogenase: RALTA_B1526, RALTA_A1076, RALTA_A1989, RALTA_A2097, RALTA_B1750, RALTA_B0534, RALTA_B0551; long-chain-acyl-CoA dehydrogenase: RALTA_B0377, RALTA_B0547.
Step 14: trans-Dec-2-enoyl-CoA <=> (S)-Hydroxydecanoyl-CoA. (S)-Hydroxydecanoyl-CoA <=> trans-Dec-2-enoyl-CoA + H2O (R04744, EC 4.2.1.17). Catalysed by enoyl-CoA hydratase: badK.
Step 15: (S)-Hydroxydecanoyl-CoA <=> 3-Oxodecanoyl-CoA. (S)-Hydroxydecanoyl-CoA + NAD+ <=> 3-Oxodecanoyl-CoA + NADH + H+ (R04743, EC 1.1.1.35). Catalysed by 3-hydroxyacyl-CoA dehydrogenase: fadB, RALTA_A0404.
Step 16: 3-Oxodecanoyl-CoA <=> Octanoyl-CoA + Acetyl-CoA. Octanoyl-CoA + Acetyl-CoA <=> CoA + 3-Oxodecanoyl-CoA (R03778, EC 2.3.1.16). Catalysed by acetyl-CoA acyltransferase: RALTA_A0405, fadA.
Step 17: Octanoyl-CoA => trans-Oct-2-enoyl-CoA. Octanoyl-CoA + FAD <=> trans-Oct-2-enoyl-CoA + FADH2 (R03777, EC 1.3.8.7, 1.3.8.8). Catalysed by acyl-CoA dehydrogenase: RALTA_B1526, RALTA_A1076, RALTA_A1989, RALTA_A2097, RALTA_B1750, RALTA_B0534, RALTA_B0551; long-chain-acyl-CoA dehydrogenase: RALTA_B0377, RALTA_B0547.
Step 18: trans-Oct-2-enoyl-CoA <=> (S)-3-Hydroxyoctanoyl-CoA. (S)-3-Hydroxyoctanoyl-CoA <=> trans-Oct-2-enoyl-CoA + H2O (R04746, EC 4.2.1.17). Catalysed by enoyl-CoA hydratase: badK.
Step 19: (S)-3-Hydroxyoctanoyl-CoA <=> 3-Oxooctanoyl-CoA. (S)-3-Hydroxyoctanoyl-CoA + NAD+ <=> 3-Oxooctanoyl-CoA + NADH + H+ (R04745, EC 1.1.1.35). Catalysed by 3-hydroxyacyl-CoA dehydrogenase: fadB, RALTA_A0404.
Step 20: 3-Oxooctanoyl-CoA <=> Hexanoyl-CoA + Acetyl-CoA. Hexanoyl-CoA + Acetyl-CoA <=> CoA + 3-Oxooctanoyl-CoA (R04747, EC 2.3.1.16). Catalysed by acetyl-CoA acyltransferase: RALTA_A0405, fadA.
Step 21: Hexanoyl-CoA => trans-Hex-2-enoyl-CoA. Hexanoyl-CoA + FAD <=> trans-Hex-2-enoyl-CoA + FADH2 (R04751, EC 1.3.8.1, 1.3.8.7, 1.3.8.8). Catalysed by butyryl-CoA dehydrogenase: RALTA_A0115; acyl-CoA dehydrogenase: RALTA_B1526, RALTA_A1076, RALTA_A1989, RALTA_A2097, RALTA_B1750, RALTA_B0534, RALTA_B0551; long-chain-acyl-CoA dehydrogenase: RALTA_B0377, RALTA_B0547.
Step 22: trans-Hex-2-enoyl-CoA <=> (S)-Hydroxyhexanoyl-CoA. (S)-Hydroxyhexanoyl-CoA <=> trans-Hex-2-enoyl-CoA + H2O (R04749, EC 4.2.1.17). Catalysed by enoyl-CoA hydratase: badK.
Step 23: (S)-Hydroxyhexanoyl-CoA <=> 3-Oxohexanoyl-CoA. (S)-Hydroxyhexanoyl-CoA + NAD+ <=> 3-Oxohexanoyl-CoA + NADH + H+ (R04748, EC 1.1.1.35). Catalysed by 3-hydroxyacyl-CoA dehydrogenase: fadB, RALTA_A0404.
Step 24: 3-Oxohexanoyl-CoA <=> Butanoyl-CoA + Acetyl-CoA. Acetyl-CoA + Butanoyl-CoA <=> CoA + 3-Oxohexanoyl-CoA (R01177, EC 2.3.1.16, 2.3.1.9). Catalysed by acetyl-CoA C-acetyltransferase: RALTA_A0113, RALTA_B0504, RALTA_B0510, RALTA_B0598, RALTA_B1528, pRALTA_0081, phaA (RALTA_A1351), RALTA_A1469, bktB (RALTA_A1359), RALTA_A1209; acetyl-CoA acyltransferase: RALTA_A0405, fadA.
Step 25: Butanoyl-CoA => Crotonoyl-CoA. Butanoyl-CoA + FAD <=> FADH2 + Crotonoyl-CoA (R01175, EC 1.3.8.1, 1.3.8.7). Catalysed by butyryl-CoA dehydrogenase: RALTA_A0115; acyl-CoA dehydrogenase: RALTA_B1526, RALTA_A1076, RALTA_A1989, RALTA_A2097, RALTA_B1750, RALTA_B0534, RALTA_B0551.
Step 26: Crotonoyl-CoA <=> (S)-3-Hydroxybutanoyl-CoA. (S)-3-Hydroxybutanoyl-CoA <=> Crotonoyl-CoA + H2O (R03026, EC 4.2.1.17). Catalysed by enoyl-CoA hydratase: badK.
Step 27: (S)-3-Hydroxybutanoyl-CoA <=> Acetoacetyl-CoA. (S)-3-Hydroxybutanoyl-CoA + NAD+ <=> Acetoacetyl-CoA + NADH + H+ (R01975, EC 1.1.1.35). Catalysed by 3-hydroxyacyl-CoA dehydrogenase: fadB, RALTA_A0404.
Step 28: Acetoacetyl-CoA <=> Acetyl-CoA. 2 Acetyl-CoA <=> CoA + Acetoacetyl-CoA (R00238, EC 2.3.1.16, 2.3.1.9). Catalysed by acetyl-CoA C-acetyltransferase: RALTA_A0113, RALTA_B0504, RALTA_B0510, RALTA_B0598, RALTA_B1528, pRALTA_0081, phaA, RALTA_A1469, bktB, RALTA_A1209; acetyl-CoA acyltransferase: RALTA_A0405, fadA.

[Further reactions]
* Hexadecanoic acid <=> Palmitoyl-CoA. ATP + Hexadecanoic acid + CoA <=> AMP + Palmitoyl-CoA + Diphosphate (R01280, EC 6.2.1.3). Catalysed by long-chain-fatty-acid---CoA ligase: RALTA_A0225, fadD (RALTA_A2744), RALTA_A2808, RALTA_A2852, RALTA_B0525.
* Glutaryl-CoA => Crotonoyl-CoA. Glutaryl-CoA + FAD <=> FADH2 + Crotonoyl-CoA + CO2 (R02487, EC 1.3.8.6). Catalysed by glutaryl-CoA dehydrogenase: gcdH (RALTA_A2307).
* Primary alcohol <=> Aldehyde. Primary alcohol + NAD+ <=> Aldehyde + NADH + H+ (R00623, EC 1.1.1.1). Catalysed by S-(hydroxymethyl)glutathione dehydrogenase / alcohol dehydrogenase: adhC (RALTA_B1113), RALTA_B2189.
* Aldehyde <=> Fatty acid. Aldehyde + NAD+ + H2O <=> Fatty acid + NADH + H+ (R00631, EC 1.2.1.3). Catalysed by aldehyde dehydrogenase (NAD+): aldH (RALTA_A0731), RALTA_B1334, RALTA_A1609.

[Modules complete in this genome]
* beta-Oxidation, acyl-CoA synthesis (M00086)
* beta-Oxidation (M00087)
